Organism: Dioscorea dumetorum
Source: MapMan bin assignment (PLAZA 5.0)

Phosphatidylinositol 3-kinase component VPS34/PI3K (1):
DDU556G0549

Regulatory component VPS30/ATG6 (1):
DDU314G0431

Auxiliary ATG6-stability component TRAF1 (3):
DDU396G0011, DDU693G0259, DDU693G0456

Regulatory kinase component VPS15 (1):
DDU506G0157

Complex-I component ATG14 (3):
DDU049G0224 DDU006G0004 DDU008G0006

Complex-II component VPS38/UVRAG (2):
DDU788G0024, DDU477G0253

MapMan bin: Protein homeostasis > autophagy > nucleation complexes
Identifier: 19.3.2
Parent bin: Protein homeostasis > autophagy
Child terms with annotated genes: Protein homeostasis > autophagy > nucleation complexes > phosphatidylinositol 3-kinase component VPS34/PI3K (1); Protein homeostasis > autophagy > nucleation complexes > regulatory component VPS30/ATG6 (1); Protein homeostasis > autophagy > nucleation complexes > auxiliary ATG6-stability component TRAF1 (3); Protein homeostasis > autophagy > nucleation complexes > regulatory kinase component VPS15 (1); Protein homeostasis > autophagy > nucleation complexes > complex-I component ATG14 (3); Protein homeostasis > autophagy > nucleation complexes > complex-II component VPS38/UVRAG (2)
